Gut microbiome atlas model msp_0670: Benzoate degradation
Organism: unclassified Oscillibacter (metagenomic species pangenome msp_0670)
3 reactions.
The model file names no subsystems; reactions are grouped by the subsystem or pathway that their identifiers have in BiGG, VMH, KEGG or MetaCyc, so a group may be only a fragment of its pathway.

1. (S)-3-Hydroxybutanoyl-CoA:NADP+ oxidoreductase, EC 1.1.1.157
   NADPH + H+ + Acetoacetyl-CoA => NADP + (S)-3-Hydroxybutyryl-CoA  (cytosol)

2. 4-Carboxymuconolactone carboxy-lyase, EC 4.1.1.44
   H+ + 4-Carboxymuconolactone <=> CO2 + 3-oxoadipate-enol-lactone  (cytosol)

3. 4-Carboxymethylbut-3-en-4-olide enol-lactonohydrolase, EC 3.1.1.24
   H2O + 3-oxoadipate-enol-lactone => H+ + 3-Oxoadipate  (cytosol)